Cell division > DNA replication > organelle machinery > DNA recombination > Holliday junction resolvase (MOC1)
Glycine max, MapMan bin assignment (MapMan store resource 533)

Identifier: 13.1.6.7.3
Parent bin: Cell division > DNA replication > organelle machinery > DNA recombination

Genes assigned to this bin (2):
- LOC100775189 (Holliday junction resolvase MOC1, chloroplastic)
- LOC100790125 (Holliday junction resolvase MOC1, chloroplastic)
